Prr15
Organism: Mus musculus (translated from human by orthology)
Evidence: text mining, prediction, high-throughput screens or automatic expansion of pathway diagrams; not curated as such by hand
Identifier: Q9D1T5
Protein name: Proline-rich protein 15

Text-mined or predicted regulation:
Transcription factors without a cited paper, each regulates transcription of Prr15: Cebpa, Ctcf, Sox2, Tfap2c [PAZAR, DoRothEA confidence D]; Hnf4a [ARACNe-GTEx, PAZAR, DoRothEA confidence D]